Reactions with no subsystem in Stackebrandtia nassauensis DSM 44728
Subsystem of EMBL GEMs Stackebrandtia nassauensis DSM 44728, a genome-scale metabolic model of Stackebrandtia nassauensis DSM 44728. It holds 19 reactions and 10 genes.

1. Alcohol dehydrogenase (butanol) NADP depnedent (ALCD4y), EC 1.1.1, 1.1.1.-, 1.1.1.1
   NADP+ + Butanol → Butanal + H+ + NADPH  (cytosol)
   Genes: WP_013020864.1

2. Arsenate reductase (thioredoxin) (ASR2), EC 1.20.4.4
   Arsenate + Reduced thioredoxin → Arsenite + H2O + Oxidized thioredoxin  (cytosol)
   Genes: WP_086013335.1

3. Cysteine transaminase irreversible (CYSTAi), EC 2.6.1.3
   L-Glutamate + Mercaptopyruvate → 2-Oxoglutarate + L-Cysteine  (cytosol)
   Genes: WP_013019407.1

4. Cysteine lyase (nadph) (CYSLY3)
   L-Cysteine + H+ + NADPH → L-Alanine + Hydrogen sulfide + NADP+  (cytosol)
   Genes: WP_013017458.1

5. Biomass reaction (Growth)
   0.000215957 10-Formyltetrahydrofolate + 0.497466 L-Alanine + 0.000215957 S-Adenosyl-L-methionine + 0.286451 L-Arginine + 0.233442 L-Asparagine + 0.233442 L-Aspartate + 52.4155 ATP + 0.00504062 Calcium + 0.00504062 Chloride + 0.000557809 CoA + 9.68419e-05 Co2+ + 0.129292 CTP + 0.000686609 Cu2+ + 0.0886878 L-Cysteine + 0.0253397 DATP + 0.0261638 DCTP + 0.0261638 DGTP + 0.0253397 DTTP + 0.000215957 FAD + 0.00650293 Fe2+ + 0.00756142 Fe3+ + 0.254849 L-Glutamine + 0.254849 L-Glutamate + 0.59329 Glycine + 0.208303 GTP + 47.0666 H2O + 0.0917461 L-Histidine + 0.281354 L-Isoleucine + 0.189029 Potassium + 0.436303 L-Leucine + 0.332324 L-Lysine + 0.148832 L-Methionine + 0.00840103 Magnesium + 0.000215957 5,10-Methylenetetrahydrofolate + 0.000669178 Mn2+ + 9.68419e-05 Menaquinol 8 + 0.00177318 NAD+ + 0.000432883 NADP+ + 0.179414 L-Phenylalanine + 0.214074 L-Proline + 0.000215957 Pyridoxal 5'-phosphate + 0.000215957 Riboflavin + 0.208977 L-Serine + 0.004201 Sulfate + 0.000215957 5,6,7,8-Tetrahydrofolate + 0.000215957 Thiamine diphosphate + 0.245675 L-Threonine + 0.0550478 L-Tryptophan + 0.133541 L-Tyrosine + 0.0968419 Undecaprenyl-diphospho-N-acetylmuramoyl-(N-acetylglucosamine)-L-ala-D-glu-meso-2,6-diaminopimeloyl-D-ala-D-ala + 0.139553 UTP + 0.409798 L-Valine + 0.000330231 Zinc → 52.2462 ADP + 52.2462 H+ + 52.242 Phosphate + 0.749462 Diphosphate  (cytosol)

6. Cystathionine b synthase (CYSTS_2)
   L-Homocysteine + L-Serine → H2O + L Cystathionine  (cytosol)

7. Cystathionine g lyase (CYSTGL_1)
   H2O + L Cystathionine → 2-Oxobutanoate + L-Cysteine + Ammonium  (cytosol)
   Genes: WP_013020145.1

8. 3 hydroxyacyl CoA dehydratase  3 hydroxydodecanoyl CoA (ECOAH5_2)
   (S)-3-Hydroxydodecanoyl-CoA ⇌ H2O + Trans Dodec 2 enoyl CoA  (cytosol)
   Genes: WP_013021107.1

9. 3 hydroxyacyl CoA dehydrogenase  acetoacetyl CoA (HACD1_2)
   Acetoacetyl-CoA + H+ + NADH ⇌ NAD+ + S 3 Hydroxybutyryl CoA  (cytosol)
   Genes: WP_013017109.1

10. 3 hydroxyacyl CoA dehydratase  3 hydroxybutanoyl CoA (ECOAH1_2)
   S 3 Hydroxybutyryl CoA ⇌ Crotonoyl-CoA + H2O  (cytosol)
   Genes: WP_013021107.1

11. Acetohydroxy acid isomeroreductase (KARA1i), EC 1.1.1.86
   (S)-2-Acetolactate + H+ + NADPH → (R)-2,3-Dihydroxy-3-methylbutanoate + NADP+  (cytosol)
   Genes: WP_013019572.1

12. 3-ketoacyl-CoA thiolase (KAT2), EC 2.3.1.9
   3-Oxohexanoyl-CoA + CoA → Acetyl-CoA + Butanoyl-CoA  (cytosol)
   Genes: WP_013018261.1

13. Hydroxymethylglutaryl CoA synthase (ir) (HMGCOASi), EC 2.3.3.10
   Acetoacetyl-CoA + Acetyl-CoA + H2O → CoA + H+ + Hydroxymethylglutaryl CoA  (cytosol)

14. 3-ketoacyl-CoA thiolase (KAT3), EC 2.3.1.9
   3-Oxooctanoyl-CoA + CoA → Acetyl-CoA + Hexanoyl-CoA (n-C6:0CoA)  (cytosol)
   Genes: WP_013018261.1

15. 3-ketoacyl-CoA thiolase (KAT4), EC 2.3.1.9
   3-Oxodecanoyl-CoA + CoA → Acetyl-CoA + Octanoyl-CoA (n-C8:0CoA)  (cytosol)
   Genes: WP_013018261.1

16. 3-ketoacyl-CoA thiolase (KAT5), EC 2.3.1.9
   3-Oxododecanoyl-CoA + CoA → Acetyl-CoA + Decanoyl-CoA (n-C10:0CoA)  (cytosol)
   Genes: WP_013018261.1

17. 3-ketoacyl-CoA thiolase (KAT6), EC 2.3.1.9
   3-Oxotetradecanoyl-CoA + CoA → Acetyl-CoA + Dodecanoyl-CoA (n-C12:0CoA)  (cytosol)
   Genes: WP_013018261.1

18. 3-ketoacyl-CoA thiolase (KAT7), EC 2.3.1.9
   3-Oxohexadecanoyl-CoA + CoA → Acetyl-CoA + Tetradecanoyl-CoA (n-C14:0CoA)  (cytosol)
   Genes: WP_013018261.1

19. Phosphoglycerate mutase (PGM_1), EC 5.4.2.12
   3-Phospho-D-glycerate ⇌ D-Glycerate 2-phosphate  (cytosol)
   Genes: WP_013019302.1

Genes: WP_013020864.1, WP_086013335.1, WP_013017458.1, WP_013019407.1, WP_013020145.1, WP_013021107.1, WP_013017109.1, WP_013019572.1, WP_013018261.1, WP_013019302.1